Pathway: Biosynthesis of various siderophores - Streptomyces qinzhouensis
KEGG pathway sqz00975
Organism: Streptomyces qinzhouensis (Prokaryotes > Bacteria > Actinomycetota > Streptomyces)
Derived from the reference map by orthology, which does not show that the pathway is active here.
Class: Metabolism > Biosynthesis of other secondary metabolites

[Deferoxamine biosynthesis, lysine => deferoxamine E/B (module M01053, complete in this genome)]
1. L-Lysine => Cadaverine. L-Lysine <=> Cadaverine + CO2 (R00462, EC 4.1.1.18). Catalysed by lysine decarboxylase: FQU76_10305.
2. Cadaverine => N-Hydroxycadaverine. Cadaverine + FADH2 + Oxygen <=> N-Hydroxycadaverine + FAD + H2O (R13598, EC 1.14.13.-). Catalysed by putrescine/cadaverine/1,3-diaminopropane N-hydroxylase: FQU76_06620, FQU76_10310.
3. N-Hydroxycadaverine => N1-Hydroxy-N1-succinylcadaverine. N-Hydroxycadaverine + Succinyl-CoA <=> N1-Hydroxy-N1-succinylcadaverine + CoA (R13599, EC 2.3.1.-). Catalysed by hydroxycadaverine acyltransferase: FQU76_10315.
4. N1-Hydroxy-N1-succinylcadaverine => Desferrioxamine G1. 3 N1-Hydroxy-N1-succinylcadaverine + ATP <=> Desferrioxamine G1 + Diphosphate + AMP + H2O (R13601, EC 6.3.2.-). Catalysed by desferrioxamine E synthetase: FQU76_10320.
5. Desferrioxamine G1 => Desferrioxamine E. Desferrioxamine G1 + ATP <=> Desferrioxamine E + Diphosphate + AMP (R13602, EC 2.3.1.-). Catalysed by desferrioxamine E synthetase: FQU76_10320.
6. From the product of step 2: N-Hydroxycadaverine => N-Hydroxy-N-acetylcadaverine. N-Hydroxycadaverine + Acetyl-CoA <=> N-Hydroxy-N-acetylcadaverine + CoA (R13600). Catalysed by hydroxycadaverine acyltransferase: FQU76_10315.
7. N-Hydroxy-N-acetylcadaverine + N1-Hydroxy-N1-succinylcadaverine => Deferoxamine. Reaction R13603. No gene is listed for this step.

[Further reactions]
- L-Lysine => N6-Hydroxy-L-lysine. L-Lysine + Oxygen + NADPH + H+ <=> N6-Hydroxy-L-lysine + NADP+ + H2O (R00448, EC 1.14.13.59). Catalysed by lysine N6-hydroxylase: FQU76_11675.
- Links L-Aspartate 4-semialdehyde and L-2,4-Diaminobutanoate. L-Glutamate + L-Aspartate 4-semialdehyde <=> 2-Oxoglutarate + L-2,4-Diaminobutanoate (R06977, EC 2.6.1.76). Catalysed by diaminobutyrate-2-oxoglutarate transaminase: ectB (FQU76_06100).

[Modules complete in this genome]
- Deferoxamine biosynthesis, lysine => deferoxamine E/B (M01053)
